Spermidine biosynthesis in Gluconacetobacter aggeris

Class: Amine and polyamine biosynthesis. Proteins placed by automatic annotation (unreviewed entries).

Sub-pathway: spermidine from putrescine
Step 1 of 1: spermidine synthase (EC 2.5.1.16). Genes: speE (HLH36_05970, A0A7W4NVJ5)
  S-adenosyl 3-(methylsulfanyl)propylamine + putrescine = S-methyl-5'-thioadenosine + spermidine + H(+) [RHEA:12721]
